# Lipid metabolism > phytosterol biosynthesis > plant sterol pathway > obtusifoliol 14-alpha demethylase

Organism: Lactuca sativa
Source: MapMan bin assignment (PLAZA 5.0)

Genes assigned to this bin (1):
- Lsat_1_v5_gn_3_32600

Identifier: 5.5.1.2
Parent bin: Lipid metabolism > phytosterol biosynthesis > plant sterol pathway
